Organism: Carica papaya
Source: MapMan bin assignment (PLAZA 5.0)

Monoacylglycerol (5):
Cpa.g.sc1.322, Cpa.g.sc1.323, Cpa.g.sc27.88, Cpa.g.sc282.11, Cpa.g.sc9.260

Subgroup 2 (11):
Cpa.g.sc106.100, Cpa.g.sc132.33, Cpa.g.sc132.34, Cpa.g.sc132.35, Cpa.g.sc171.30, Cpa.g.sc2.5, Cpa.g.sc229.15, Cpa.g.sc36.137, Cpa.g.sc49.30, Cpa.g.sc5.189, Cpa.g.sc55.143

MapMan bin: Lipid metabolism > lipid degradation > triacylglycerol lipase activities
Identifier: 5.7.1
Parent bin: Lipid metabolism > lipid degradation
Child terms with annotated genes: Lipid metabolism > lipid degradation > triacylglycerol lipase activities > monoacylglycerol lipase (5); Lipid metabolism > lipid degradation > triacylglycerol lipase activities > diacyl-/triacylglycerol lipase activities (11)
